A KEGG organism pathway
Organism: Pendulispora brunnea (Prokaryotes > Bacteria > Myxococcota > Pendulispora)
Derived from the reference map by orthology, which does not show that the pathway is active here.
Only part of this genome's gene assignments is listed here.

Reactions:
* 2-Oxo-2,3-dihydrofuran-5-acetate => 3-Oxoadipate. 2-Oxo-2,3-dihydrofuran-5-acetate + H2O <=> 3-Oxoadipate (R02991, EC 3.1.1.24). Catalysed by 3-oxoadipate enol-lactonase / 4-carboxymuconolactone decarboxylase: pcaD (LZC95_00590).
* Cyclohexane-1-carboxylate => trans-4-Hydroxycyclohexanecarboxylate. Cyclohexane-1-carboxylate + 2 Reduced ferredoxin + Oxygen + 2 H+ <=> trans-4-Hydroxycyclohexanecarboxylate + 2 Oxidized ferredoxin + H2O (R13327, EC 1.14.15.40). Catalysed by ferredoxin, 2Fe-2S: LZC95_08655.
* 3-Oxoadipyl-CoA => Succinyl-CoA + Acetyl-CoA. Succinyl-CoA + Acetyl-CoA <=> CoA + 3-Oxoadipyl-CoA (R00829, EC 2.3.1.16). Catalysed by acetyl-CoA acyltransferase: fadI (LZC95_45610).
* 3,4-Dihydroxybenzoate => 3-Carboxy-cis,cis-muconate. 3,4-Dihydroxybenzoate + Oxygen <=> 3-Carboxy-cis,cis-muconate (R01631, EC 1.13.11.3). Catalysed by protocatechuate 3,4-dioxygenase, beta subunit: pcaH (LZC95_41815).
* 2-Carboxy-2,5-dihydro-5-oxofuran-2-acetate <=> 2-Oxo-2,3-dihydrofuran-5-acetate. 2-Carboxy-2,5-dihydro-5-oxofuran-2-acetate <=> 2-Oxo-2,3-dihydrofuran-5-acetate + CO2 (R03470, EC 4.1.1.44). Catalysed by 3-oxoadipate enol-lactonase / 4-carboxymuconolactone decarboxylase: pcaD.
* Benzoyl-CoA => 2,3-Epoxy-2,3-dihydrobenzoyl-CoA. Benzoyl-CoA + NADPH + H+ + Oxygen <=> 2,3-Epoxy-2,3-dihydrobenzoyl-CoA + NADP+ + H2O (R09555, EC 1.14.13.208). Catalysed by benzoyl-CoA 2,3-epoxidase subunit B: boxB (LZC95_08465).
* 3-Hydroxypimeloyl-CoA => 3-Oxopimeloyl-CoA. 3-Hydroxypimeloyl-CoA + NAD+ <=> 3-Oxopimeloyl-CoA + NADH + H+ (R05305, EC 1.1.1.35). Catalysed by 3-hydroxyacyl-CoA dehydrogenase / enoyl-CoA hydratase / 3-hydroxybutyryl-CoA epimerase: fadJ (LZC95_45615); 3-hydroxyacyl-CoA dehydrogenase: LZC95_15805.
* 3-Oxopimeloyl-CoA => Glutaryl-CoA. 3-Oxopimeloyl-CoA + CoA <=> Glutaryl-CoA + Acetyl-CoA (R05586, EC 2.3.1.16). Catalysed by acetyl-CoA acyltransferase: fadI.
* Crotonoyl-CoA => (S)-3-Hydroxybutanoyl-CoA. (S)-3-Hydroxybutanoyl-CoA <=> Crotonoyl-CoA + H2O (R03026, EC 4.2.1.17). Catalysed by 3-hydroxyacyl-CoA dehydrogenase / enoyl-CoA hydratase / 3-hydroxybutyryl-CoA epimerase: fadJ.
* Acetoacetyl-CoA => Acetyl-CoA. 2 Acetyl-CoA <=> CoA + Acetoacetyl-CoA (R00238, EC 2.3.1.16, 2.3.1.9). Catalysed by acetyl-CoA C-acetyltransferase: LZC95_32120; acetyl-CoA acyltransferase: fadI.

Name of this pathway: Benzoate degradation - Pendulispora brunnea
KEGG pathway pbru00362
Class: Metabolism > Xenobiotics biodegradation and metabolism
